beta-Lactam resistance - Alicyclobacillus acidocaldarius subsp. acidocaldarius DSM 446
KEGG pathway aac01501
Organism: Alicyclobacillus acidocaldarius subsp. acidocaldarius DSM 446 (Prokaryotes > Bacteria > Bacilli > Alicyclobacillus)
Derived from the reference map by orthology, which does not show that the pathway is active here.
Class: Human Diseases > Drug resistance: antimicrobial

[Interactions and regulation (reference wiring, genes placed by orthology)]
  beta-Lactam antibiotics inhibits Aaci_2124 [mrcA], Aaci_0346 [pbp2A], Aaci_0294 [mrdA]/Aaci_2332 [mrdA]/Aaci_2430 [mrdA] and Aaci_0641 [acrB].
  beta-Lactam antibiotics indirectly activates Aaci_2474 [oppA] group (Aaci_2474 [oppA], Aaci_2473 [oppB], Aaci_2472 [oppC], Aaci_2471 [oppD], Aaci_2470 [oppF]).

[Genes]
  Aaci_2474: extracellular solute-binding protein family 5 [K15580]
  Aaci_2473: binding-protein-dependent transport systems inner membrane component [K15581]
  Aaci_2472: binding-protein-dependent transport systems inner membrane component [K15582]
  Aaci_2471: oligopeptide/dipeptide ABC transporter, ATPase subunit [K15583]
  Aaci_2470: oligopeptide/dipeptide ABC transporter, ATPase subunit [K10823]
  Aaci_0641: acriflavin resistance protein [K18138]
  Aaci_2124: glycosyl transferase family 51 [K05366; EC 2.4.99.28, 3.4.16.4]
  Aaci_0346: Peptidoglycan glycosyltransferase [K12555; EC 2.4.99.28, 3.4.16.4]
  Aaci_0294: Peptidoglycan glycosyltransferase [K05515; EC 3.4.16.4]
  Aaci_2332: Peptidoglycan glycosyltransferase [K05515; EC 3.4.16.4]
  Aaci_2430: Peptidoglycan glycosyltransferase [K05515; EC 3.4.16.4]
